Organism: Homo sapiens
Evidence: text mining, prediction, high-throughput screens or automatic expansion of pathway diagrams; not curated as such by hand

Text-mined or predicted regulation:
Transcription factors without a cited paper, each regulates transcription of [this gene product]: ATF7, GATA1, NCOA3, NFE2, NME2, PCGF2, SMAD1, SOX11 [ReMap, DoRothEA confidence D]; CEBPA, E2F1, EGR1, ETS1, FOS, FOXA1, FOXP1, GATA2, GATA3, HNF4A, PRDM14, RUNX1, STAT1 [PAZAR, DoRothEA confidence D]; CTCF [ENCODE-proximal, PAZAR, DoRothEA confidence D]; MAFG [HOCOMOCO, ReMap, DoRothEA confidence C]; RAD21 [ENCODE-proximal]; TP53 [HOCOMOCO, JASPAR, PAZAR, ReMap, DoRothEA confidence B]

Target: TAFA2
Identifier: Q8N3H0
Protein name: Chemokine-like protein TAFA-2